Pathway: Monobactam biosynthesis - Fluviicola taffensis
KEGG pathway fte00261
Organism: Fluviicola taffensis (Prokaryotes > Bacteria > Bacteroidota > Fluviicola)
Genes are placed on KEGG's reference pathway by orthology. The organism may not use every step.
Class: Metabolism > Biosynthesis of other secondary metabolites

Monobactams are beta-lactam antibiotics containing a monocyclic beta-lactam nucleus, which is structurally different from penicillin and cephalosporin core structures with another fused ring. This diagram shows biosynthesis of nocardicin A, a naturally occurring monobactam, via the pentapeptide formed by condensation of L-4-hydroxyphenylglycine (L-pHPG), L-arginine and L-serine. Other naturally occurring monobactams are also shown but the biosynthetic pathway is not yet fully characterized. Sulfazecin and other 3-aminomonobactamic acid derivatives are derived from serine or threonine, and tabtoxinine-beta-lactam is a phytotoxin. Aztreonam, a synthetic monobactam originally isolated as SQ 26,180 from Chromobacterium violaceum, is the first clinically used monobactam.

## Reactions
  L-Aspartate => 4-Phospho-L-aspartate. ATP + L-Aspartate <=> ADP + 4-Phospho-L-aspartate (R00480, EC 2.7.2.4). Catalysed by aspartate kinase: Fluta_0929.
  Sulfate => Adenylyl sulfate. ATP + Sulfate <=> Diphosphate + Adenylyl sulfate (R00529, EC 2.7.7.4). Catalysed by sulfate adenylyltransferase subunit 1: Fluta_3921; sulfate adenylyltransferase subunit 2: Fluta_3922.
  Pyruvate + L-Aspartate 4-semialdehyde => (2S,4S)-4-Hydroxy-2,3,4,5-tetrahydrodipicolinate. L-Aspartate 4-semialdehyde + Pyruvate <=> (2S,4S)-4-Hydroxy-2,3,4,5-tetrahydrodipicolinate + H2O (R10147, EC 4.3.3.7). Catalysed by 4-hydroxy-tetrahydrodipicolinate synthase: Fluta_0042.
  (2S,4S)-4-Hydroxy-2,3,4,5-tetrahydrodipicolinate => 2,3,4,5-Tetrahydrodipicolinate. 2,3,4,5-Tetrahydrodipicolinate + NAD+ + H2O <=> (2S,4S)-4-Hydroxy-2,3,4,5-tetrahydrodipicolinate + NADH + H+ (R04198, EC 1.17.1.8). Catalysed by 4-hydroxy-tetrahydrodipicolinate reductase: Fluta_3575.
  (2S,4S)-4-Hydroxy-2,3,4,5-tetrahydrodipicolinate => 2,3,4,5-Tetrahydrodipicolinate. 2,3,4,5-Tetrahydrodipicolinate + NADP+ + H2O <=> (2S,4S)-4-Hydroxy-2,3,4,5-tetrahydrodipicolinate + NADPH + H+ (R04199, EC 1.17.1.8). Catalysed by 4-hydroxy-tetrahydrodipicolinate reductase: Fluta_3575.

## Other genes on the map
  Fluta_1913: aspartate-semialdehyde dehydrogenase [K00133; EC 1.2.1.11]
